Vitamins and Cofactor Biosynthesis in Moraxella lincolnii CCUG 9405
Subsystem of EMBL GEMs Moraxella lincolnii CCUG 9405, a genome-scale metabolic model of Moraxella lincolnii CCUG 9405. It holds 3 reactions and 2 genes.
The model file names no subsystems; reactions are grouped by the subsystem or pathway that their identifiers have in BiGG, VMH, KEGG or MetaCyc, so a group may be only a fragment of its pathway.

1. Acyl Carrier Protein Synthase (ACPS), EC 3.6.1.-
   CoA + H2O -> 2 H+ + Pantetheine 4'-phosphate + Adenosine 3',5'-bisphosphate  (cytosol)
   Genes: WP_078307089.1

2. 5,10-methylenetetrahydrofolate reductase (FADH2) (MTHFR), EC 1.7.99.5
   FADH2 + H+ + 5,10-Methylenetetrahydrofolate -> 5-Methyltetrahydrofolate + FAD  (cytosol)

3. Phosphopantothenate-cysteine ligase (PPNCL), EC 6.3.2.5
   D-4'-Phosphopantothenate + CTP + L-Cysteine -> N-((R)-4-Phosphopantothenoyl)-L-cysteine + CDP + H+ + Phosphate  (cytosol)
   Genes: WP_078307295.1